One subsystem of 223184.29 (emmamglass/ProbioticsAndWomensHealth), a genome-scale metabolic model of Kocuria marina: 8 reactions and 6 genes.
The model file names no subsystems; reactions are grouped by the subsystem or pathway that their identifiers have in BiGG, VMH, KEGG or MetaCyc, so a group may be only a fragment of its pathway.
The model names genes by KEGG entries, such as rru:Rru_A1059. These are probably homologs, not this organism's own genes.

- Pyridoxol + NADP ⇌ Pyridoxal + NADPH + H+ in the cytosol. PYRIDOXINE-4-DEHYDROGENASE-RXN (EC 1.1.1.65), encoded by rru:Rru_A1059.
- ATP + Pyridoxal ⇌ Pyridoxal phosphate + ADP + H+ in the cytosol. Rxnbwi-11.D (EC 2.7.1.35), encoded by rsk:RSKD131_0231 or kod:HBK84_01590.
- ATP + Pyridoxol ⇌ Pyridoxine phosphate + ADP + H+ in the cytosol. 2.7.1.35 (Plastidal) (EC 2.7.1.-), encoded by rsk:RSKD131_0231 or kod:HBK84_01590.
- PM + ATP ⇌ Pyridoxamine phosphate + ADP + H+ in the cytosol. 2.7.1.35 (Plastidal), encoded by rsk:RSKD131_0231 or kod:HBK84_01590.
- 4-(Phosphonooxy)-threonine + NAD ⇌ 2-Amino-3-oxo-4-phosphonooxybutyrate + NADH + H+ in the cytosol. NAD-dependent threonine 4-phosphate dehydrogenase (EC 1.1.1.262), encoded by rhj:HZY79_12550.
- H+ + 2-Amino-3-oxo-4-phosphonooxybutyrate → 3-Amino-2-oxopropyl phosphate + CO2 in the cytosol. rxn05116, encoded by rhj:HZY79_12550.
- 4-(Phosphonooxy)-threonine + 2-Oxoglutarate ⇌ 2-Oxo-3-hydroxy-4-phosphobutanoate + L-Glutamate in the cytosol. O-Phospho-4-hydroxy-L-threonine:2-oxoglutarate aminotransferase (EC 2.6.1.52), encoded by kii:KocCE7_09780.
- H2O + 4-(Phosphonooxy)-threonine → 4-Hydroxy-L-threonine + Phosphate in the cytosol. O-Phospho-4-hydroxy-L-threonine phospho-lyase (adding water) (EC 4.2.3.1), encoded by kii:KocCE7_04805.

Genes: rru:Rru_A1059, rsk:RSKD131_0231, kod:HBK84_01590, rhj:HZY79_12550, kii:KocCE7_09780, kii:KocCE7_04805

Subsystem: Vitamin B6 metabolism